L-valine biosynthesis in Donghicola tyrosinivorans

Class: Amino-acid biosynthesis. Proteins placed by automatic annotation (unreviewed entries).

Sub-pathway: L-valine from pyruvate
Step 1 of 4: acetolactate synthase (EC 2.2.1.6). Genes: CLV74_101347 (A0A2T0X5I6), CLV74_101346 (A0A2T0X5I7)
  2 pyruvate + H(+) = (2S)-2-acetolactate + CO2 [RHEA:25249]
Step 2 of 4: ketol-acid reductoisomerase (NADP(+)) (EC 1.1.1.86); ketol-acid reductoisomerase [NAD(P)(+)] (EC 1.1.1.383). Genes: ilvC (CLV74_104320, A0A2T0WX78)
  (2R)-2,3-dihydroxy-3-methylbutanoate + NADP(+) = (2S)-2-acetolactate + NADPH + H(+) [RHEA:22068]
  (2R,3R)-2,3-dihydroxy-3-methylpentanoate + NADP(+) = (S)-2-ethyl-2-hydroxy-3-oxobutanoate + NADPH + H(+) [RHEA:13493]
Step 3 of 4: dihydroxy-acid dehydratase (EC 4.2.1.9). Genes: ilvD (CLV74_10632, A0A2T0WRL9)
  (2R,3R)-2,3-dihydroxy-3-methylpentanoate = (S)-3-methyl-2-oxopentanoate + H2O [RHEA:27694]
  (2R)-2,3-dihydroxy-3-methylbutanoate = 3-methyl-2-oxobutanoate + H2O [RHEA:24809]
Step 4 of 4: branched-chain-amino-acid transaminase (EC 2.6.1.42). Genes: ilvE (CLV74_103269, A0A2T0WYA0)
  L-isoleucine + 2-oxoglutarate = (S)-3-methyl-2-oxopentanoate + L-glutamate [RHEA:24801]
  L-valine + 2-oxoglutarate = 3-methyl-2-oxobutanoate + L-glutamate [RHEA:24813]
  L-leucine + 2-oxoglutarate = 4-methyl-2-oxopentanoate + L-glutamate [RHEA:18321]
